NAD(+) biosynthesis in Methylorubrum rhodinum

Class: Cofactor biosynthesis. Proteins placed by automatic annotation (unreviewed entries).

Sub-pathway: iminoaspartate from L-aspartate (oxidase route)
Step 1 of 1: L-aspartate oxidase (EC 1.4.3.16). Genes: HNR00_001273 (A0A840ZI90)
  L-aspartate + O2 = iminosuccinate + H2O2 [RHEA:25876]

Sub-pathway: nicotinate D-ribonucleotide from nicotinate
Step 1 of 1: nicotinate phosphoribosyltransferase (EC 6.3.4.21). Genes: pncB (HNR00_001310, A0A840ZH51)
  5-phospho-alpha-D-ribose 1-diphosphate + nicotinate + ATP + H2O = nicotinate beta-D-ribonucleotide + ADP + phosphate + diphosphate [RHEA:36163]

Sub-pathway: quinolinate from iminoaspartate
Step 1 of 1: quinolinate synthase (EC 2.5.1.72). Genes: nadA (HNR00_001272, A0A840ZF53)
  iminosuccinate + dihydroxyacetone phosphate = quinolinate + phosphate + 2 H2O + H(+) [RHEA:25888]

Sub-pathway: nicotinate D-ribonucleotide from quinolinate
Step 1 of 1: nicotinate-nucleotide diphosphorylase (carboxylating) (EC 2.4.2.19). Genes: HNR00_001274 (A0A840ZH91)
  nicotinate beta-D-ribonucleotide + CO2 + diphosphate = quinolinate + 5-phospho-alpha-D-ribose 1-diphosphate + 2 H(+) [RHEA:12733]

Sub-pathway: deamido-NAD(+) from nicotinate D-ribonucleotide
Step 1 of 1: nicotinate-nucleotide adenylyltransferase (EC 2.7.7.18). Genes: nadD (HNR00_004172, A0A840ZQW1)
  nicotinate beta-D-ribonucleotide + ATP + H(+) = deamido-NAD(+) + diphosphate [RHEA:22860]

Sub-pathway: NAD(+) from deamido-NAD(+) (L-Gln route)
Step 1 of 1: NAD(+) synthase (glutamine-hydrolyzing) (EC 6.3.5.1). Genes: nadE (HNR00_002158, A0A840ZK26)
  deamido-NAD(+) + L-glutamine + ATP + H2O = L-glutamate + AMP + diphosphate + NAD(+) + H(+) [RHEA:24384]
